One subsystem of EMBL GEMs Acetobacterium woodii DSM 1030, a genome-scale metabolic model of Acetobacterium woodii DSM 1030: 3 reactions and 2 genes.
The model file names no subsystems; reactions are grouped by the subsystem or pathway that their identifiers have in BiGG, VMH, KEGG or MetaCyc, so a group may be only a fragment of its pathway.

1. HSDx, EC 1.1.1.3
   L-Homoserine + NAD+ ⇌ L-Aspartate 4-semialdehyde + H+ + NADH  (cytosol)
   Genes: WP_014354693.1

2. L-allo-Threonine Aldolase, EC 4.1.2.5
   L-Allo-threonine → Acetaldehyde + Glycine  (cytosol)
   Genes: WP_014356010.1

3. Threonine aldolase, EC 4.1.2.5
   L-Threonine → Acetaldehyde + Glycine  (cytosol)
   Genes: WP_014356010.1

Genes: WP_014354693.1, WP_014356010.1

Subsystem: Glycine, serine, alanine, and threonine metabolism